UDP-N-acetyl-alpha-D-glucosamine biosynthesis in Edolisoma coerulescens

Class: Nucleotide-sugar biosynthesis. Proteins placed by automatic annotation (unreviewed entries).

Sub-pathway: N-acetyl-alpha-D-glucosamine 1-phosphate from alpha-D-glucosamine 6-phosphate (route I)
Step 1 of 2: glucosamine-phosphate N-acetyltransferase (EC 2.3.1.4). Genes: Gnpnat1 (EDOCOE_R02761, A0A7K9NX58)
  D-glucosamine 6-phosphate + acetyl-CoA = N-acetyl-D-glucosamine 6-phosphate + CoA + H(+) [RHEA:10292]
Step 2 of 2: phosphoacetylglucosamine mutase (EC 5.4.2.3). Genes: Pgm3 (EDOCOE_R01174, A0A7K9N859)
  N-acetyl-alpha-D-glucosamine 1-phosphate = N-acetyl-D-glucosamine 6-phosphate [RHEA:23804]

Sub-pathway: alpha-D-glucosamine 6-phosphate from D-fructose 6-phosphate
Step 1 of 1: glutamine--fructose-6-phosphate transaminase (isomerizing) (EC 2.6.1.16). Genes: Gfpt2 (EDOCOE_R01561, A0A7K9MZE5), Gfpt1 (EDOCOE_R12811, A0A7K9NYX1)
  D-fructose 6-phosphate + L-glutamine = D-glucosamine 6-phosphate + L-glutamate [RHEA:13237]
